Phosphatidylglycerol biosynthesis in Yersinia canariae

Class: Phospholipid metabolism. Proteins placed by automatic annotation (unreviewed entries).

Sub-pathway: phosphatidylglycerol from CDP-diacylglycerol
Step 1 of 2: CDP-diacylglycerol--glycerol-3-phosphate 1-phosphatidyltransferase (EC 2.7.8.5). Genes: pgsA (F0T03_12875, A0A857EZV6)
  a CDP-1,2-diacyl-sn-glycerol + sn-glycerol 3-phosphate = a 1,2-diacyl-sn-glycero-3-phospho-(1'-sn-glycero-3'-phosphate) + CMP + H(+) [RHEA:12593]
Step 2 of 2: phosphatidylglycerophosphatase (EC 3.1.3.27). Genes: pgpA (F0T03_16385, A0A857F237)
  a 1,2-diacyl-sn-glycero-3-phospho-(1'-sn-glycero-3'-phosphate) + H2O = a 1,2-diacyl-sn-glycero-3-phospho-(1'-sn-glycerol) + phosphate [RHEA:33751]
